# Carbohydrate metabolism > sucrose metabolism > degradation > invertase activities > alkaline sucrose-specific invertase (CIN)

Organism: Setaria italica
Source: MapMan bin assignment (PLAZA 5.0)

Genes assigned to this bin (8):
- Seita.1G102700
- Seita.1G179100
- Seita.1G189500
- Seita.5G157600
- Seita.7G089000
- Seita.7G101100
- Seita.8G053300
- Seita.9G425300

Identifier: 3.1.4.1.3
Parent bin: Carbohydrate metabolism > sucrose metabolism > degradation > invertase activities
